A KEGG organism pathway
Organism: Porphyromonas cangingivalis (Prokaryotes > Bacteria > Bacteroidota > Porphyromonas)
Derived from the reference map by orthology, which does not show that the pathway is active here.

## Reactions
* Nitrite => Ammonia. Ammonia + 2 H2O + 6 Ferricytochrome c <=> Nitrite + 6 Ferrocytochrome c + 6 H+ (R05712, EC 1.7.2.2). Catalysed by nitrite reductase (cytochrome c-552): nrfA (NCTC12856_01291); cytochrome c nitrite reductase small subunit: nrfH (NCTC12856_01292).
* L-Glutamate <=> Ammonia. L-Glutamate + NADP+ + H2O <=> 2-Oxoglutarate + Ammonia + NADPH + H+ (R00248, EC 1.4.1.13, 1.4.1.4). Catalysed by glutamate dehydrogenase (NADP+): gdh (NCTC12856_01143); glutamate synthase (NADPH) small chain: gltD (NCTC12856_00736).
* L-Glutamine => L-Glutamate. 2 L-Glutamate + NADP+ <=> L-Glutamine + 2-Oxoglutarate + NADPH + H+ (R00114, EC 1.4.1.13). Catalysed by glutamate synthase (NADPH) small chain: gltD.
* CO2 => HCO3-. HCO3- + H+ <=> CO2 + H2O (R10092, EC 4.2.1.1). Catalysed by carbonic anhydrase: NCTC12856_01710.
* Hydroxylamine => Ammonia. Ammonia + NAD+ + H2O <=> Hydroxylamine + NADH + H+ (R00143, EC 1.7.99.1). Catalysed by hydroxylamine reductase: hcp (NCTC12856_00124).

The pathway described above: Nitrogen metabolism - Porphyromonas cangingivalis
KEGG pathway pcag00910
Class: Metabolism > Energy metabolism
